# Biotin metabolism - Kribbella flavida
KEGG pathway kfl00780
Organism: Kribbella flavida (Prokaryotes > Bacteria > Actinomycetota > Kribbella)
Projected from a reference pathway through KEGG orthologs, so not all of it need apply to this organism.
Class: Metabolism > Metabolism of cofactors and vitamins

## Biotin biosynthesis, pimeloyl-ACP/CoA => biotin (module M00123, complete in this genome)
(1) Pimeloyl-[acyl-carrier protein] => 8-Amino-7-oxononanoate. Pimeloyl-[acyl-carrier protein] + L-Alanine <=> 8-Amino-7-oxononanoate + Acyl-carrier protein + CO2 (R10124, EC 2.3.1.47). Catalysed by 8-amino-7-oxononanoate synthase: Kfla_6012.
(2) New starting compound: Pimeloyl-CoA => 8-Amino-7-oxononanoate. Pimeloyl-CoA + L-Alanine <=> 8-Amino-7-oxononanoate + CoA + CO2 (R03210, EC 2.3.1.47). Catalysed by 8-amino-7-oxononanoate synthase: Kfla_6012.
(3) 8-Amino-7-oxononanoate => 7,8-Diaminononanoate. S-Adenosyl-L-methionine + 8-Amino-7-oxononanoate <=> S-Adenosyl-4-methylthio-2-oxobutanoate + 7,8-Diaminononanoate (R03231, EC 2.6.1.62). Catalysed by adenosylmethionine---8-amino-7-oxononanoate aminotransferase: Kfla_6013.
(4) 7,8-Diaminononanoate => Dethiobiotin. ATP + 7,8-Diaminononanoate + CO2 <=> ADP + Orthophosphate + Dethiobiotin (R03182, EC 6.3.3.3). Catalysed by dethiobiotin synthetase: Kfla_6011.
(5) Dethiobiotin => Biotin. Dethiobiotin + Sulfur donor + 2 S-Adenosyl-L-methionine + 2 e- + 2 H+ <=> Biotin + 2 L-Methionine + 2 5'-Deoxyadenosine (R01078, EC 2.8.1.6). Catalysed by biotin synthase: Kfla_6017.

## Further reactions
Malonyl-[acp] methyl ester => 3-Ketoglutaryl-[acp] methyl ester. Malonyl-[acp] methyl ester + Malonyl-[acyl-carrier protein] <=> 3-Ketoglutaryl-[acp] methyl ester + CO2 + Acyl-carrier protein (R10115, EC 2.3.1.179). Catalysed by 3-oxoacyl-[acyl-carrier-protein] synthase II: Kfla_2565, Kfla_6067, Kfla_6070.
3-Ketoglutaryl-[acp] methyl ester => 3-Hydroxyglutaryl-[acp] methyl ester. 3-Ketoglutaryl-[acp] methyl ester + NADPH + H+ <=> 3-Hydroxyglutaryl-[acp] methyl ester + NADP+ (R10116, EC 1.1.1.100). Catalysed by 3-oxoacyl-[acyl-carrier protein] reductase: Kfla_0295, Kfla_0520, Kfla_0683, Kfla_1804, Kfla_2232, Kfla_2352, Kfla_2823, Kfla_3334, Kfla_3395, Kfla_3714, Kfla_3720, Kfla_4091, Kfla_5856, Kfla_6344, Kfla_6816.
Glutaryl-[acp] methyl ester => 3-Ketopimeloyl-[acp] methyl ester. Glutaryl-[acp] methyl ester + Malonyl-[acyl-carrier protein] <=> 3-Ketopimeloyl-[acp] methyl ester + CO2 + Acyl-carrier protein (R10119, EC 2.3.1.179). Catalysed by 3-oxoacyl-[acyl-carrier-protein] synthase II: Kfla_2565, Kfla_6067, Kfla_6070.
3-Ketopimeloyl-[acp] methyl ester => 3-Hydroxypimeloyl-[acp] methyl ester. 3-Ketopimeloyl-[acp] methyl ester + NADPH + H+ <=> 3-Hydroxypimeloyl-[acp] methyl ester + NADP+ (R10120, EC 1.1.1.100). Catalysed by 3-oxoacyl-[acyl-carrier protein] reductase: Kfla_0295, Kfla_0520, Kfla_0683, Kfla_1804, Kfla_2232, Kfla_2352, Kfla_2823, Kfla_3334, Kfla_3395, Kfla_3714, Kfla_3720, Kfla_4091, Kfla_5856, Kfla_6344, Kfla_6816.
8-Amino-7-(carboxyamino)nonanoate => Dethiobiotin. 8-Amino-7-(carboxyamino)nonanoate + ATP <=> Dethiobiotin + ADP + Orthophosphate (R12934, EC 6.3.3.3). Catalysed by dethiobiotin synthetase: Kfla_6011.
Biotin => Biotinyl-5'-AMP. ATP + Biotin <=> Diphosphate + Biotinyl-5'-AMP (R01074, EC 6.3.4.15). Catalysed by BirA family transcriptional regulator, biotin operon repressor / biotin---[acetyl-CoA-carboxylase] ligase: Kfla_1443.
Biotinyl-5'-AMP => Holo-[carboxylase]. Biotinyl-5'-AMP + Apo-[carboxylase] <=> AMP + Holo-[carboxylase] (R05145, EC 6.3.4.15). Catalysed by BirA family transcriptional regulator, biotin operon repressor / biotin---[acetyl-CoA-carboxylase] ligase: Kfla_1443.

## Modules complete in this genome
Biotin biosynthesis, pimeloyl-ACP/CoA => biotin (M00123)
